Organism: Solanum tuberosum
Source: MapMan bin assignment (PLAZA 5.0)

TWS-precursor polypeptide (2):
- LOC102602566 (uncharacterized LOC102602566)
- PGSC0003DMG401011559

Polypeptide (1):
- LOC102589836 (uncharacterized LOC102589836)

Receptor (2):
- LOC102590832 (LRR receptor-like serine/threonine-protein kinase GSO1)
- LOC102599130 (LRR receptor-like serine/threonine-protein kinase GSO1)

MapMan bin: Phytohormone action > signalling peptides > NCRP (non-cysteine-rich-peptide) category > CIF-peptide activity
Identifier: 11.10.1.4
Parent bin: Phytohormone action > signalling peptides > NCRP (non-cysteine-rich-peptide) category
Child terms with annotated genes: Phytohormone action > signalling peptides > NCRP (non-cysteine-rich-peptide) category > CIF-peptide activity > TWS-precursor polypeptide (TWS1) (2); Phytohormone action > signalling peptides > NCRP (non-cysteine-rich-peptide) category > CIF-peptide activity > CIF-precursor polypeptide (1); Phytohormone action > signalling peptides > NCRP (non-cysteine-rich-peptide) category > CIF-peptide activity > CIF/TWS1-peptide receptor (GSO) (2)
